FMN biosynthesis in Thermosinus thermophiluss DSM 23256

Class: Cofactor biosynthesis. Proteins placed by automatic annotation (unreviewed entries).

Sub-pathway: FMN from riboflavin (ATP route)
Step 1 of 1: riboflavin kinase (EC 2.7.1.26); FAD synthase (EC 2.7.7.2). Genes: SAMN05660235_00277 (A0A1G7I154)
  riboflavin + ATP = FMN + ADP + H(+) [RHEA:14357]
  FMN + ATP + H(+) = FAD + diphosphate [RHEA:17237]
